Organism: Rattus norvegicus

Inferred computationally, by protein orthology, from the curated human pathway; names of forms and residue numbers follow that pathway's proteins.

Steps:

Step 1: NICD4 traffics to the nucleus
Inputs: Q6MG89 [cytosol]
Outputs: Q6MG89 [nucleoplasm]
Negative regulators: p-4S-NICD4:YWHAZ dimer [cytosol]
Where:
  p-4S-NICD4:YWHAZ dimer = complex of p-4S-NICD4 homologue Q6MG89, YWHAZ dimer
  p-4S-NICD4 homologue Q6MG89: with O-phospho-L-serine at 1495, O-phospho-L-serine at 1847, O-phospho-L-serine at 1865, O-phospho-L-serine at 1917
  YWHAZ dimer = complex of 2 YWHAZ
PMID: 25740432

Members (2): Q6MG89, Ywhaz

Name of the pathway: NOTCH4 Activation and Transmission of Signal to the Nucleus
Reactome R-RNO-9013700; GO: Notch signaling pathway (GO:0007219)

Part of: Signaling by NOTCH4

PMID: 11518718, 20161710, 10837024, 17948123, 12386158, 15123653, 12814948, 24667410, 10964583, 20804727